D-xylose degradation in Aspergillus pseudonomiae

Class: Carbohydrate metabolism. Proteins placed by automatic annotation (unreviewed entries).

Member: D-xylose reductase (NADH) (EC 1.1.1.430); D-xylose reductase [NAD(P)H] (EC 1.1.1.307); D-xylose reductase (NADPH) (EC 1.1.1.431). Genes: BDV37DRAFT_249375 (A0A5N6I6I6)
  xylitol + NAD(+) = D-xylose + NADH + H(+) [RHEA:27441]
  xylitol + NADP(+) = D-xylose + NADPH + H(+) [RHEA:27445]
